Glutathione biosynthesis in Spiribacter salinus M19-40

Class: Sulfur metabolism. Proteins placed by automatic annotation (unreviewed entries).

Sub-pathway: glutathione from L-cysteine and L-glutamate
Step 1 of 2: glutamate--cysteine ligase (EC 6.3.2.2). Genes: gshA (SPISAL_03710, R4VF02)
  L-cysteine + L-glutamate + ATP = gamma-L-glutamyl-L-cysteine + ADP + phosphate + H(+) [RHEA:13285]
Step 2 of 2: glutathione synthase (EC 6.3.2.3). Genes: gshB (SPISAL_01640, R4VIK0)
  gamma-L-glutamyl-L-cysteine + glycine + ATP = glutathione + ADP + phosphate + H(+) [RHEA:13557]
